Organism: Chenopodium quinoa
Source: MapMan bin assignment (MapMan store resource 546)

Triacylglycerol lipase activities (25):
aur62035207-ra, aur62003501-ra, aur62017811-ra, aur62039069-ra, aur62025600-ra, aur62031111-ra, aur62030382-ra, aur62003887-ra, aur62008665-ra, aur62001385-ra, aur62002858-ra, aur62016942-ra, aur62033104-ra, aur62035974-ra, aur62023303-ra, aur62014906-ra, aur62026153-ra, aur62014763-ra, aur62031113-ra, aur62041627-ra, aur62015119-ra, aur62010317-ra, aur62001923-ra, aur62014903-ra, aur62008998-ra

Phospholipase activities (81):
aur62000143-ra, aur62000192-ra, aur62000725-ra, aur62001101-ra, aur62001657-ra, aur62001948-ra, aur62001949-ra, aur62003542-ra, aur62003858-ra, aur62003859-ra, aur62004279-ra, aur62004472-ra, aur62005239-ra, aur62006542-ra, aur62007143-ra, aur62008926-ra, aur62009797-ra, aur62009812-ra, aur62010577-ra, aur62011137-ra, aur62011529-ra, aur62011834-ra, aur62011938-ra, aur62012387-ra, aur62012675-ra,
aur62013350-ra, aur62013749-ra, aur62015262-ra, aur62016351-ra, aur62017313-ra, aur62017855-ra, aur62018063-ra, aur62018869-ra, aur62019324-ra, aur62020120-ra, aur62021334-ra, aur62021790-ra, aur62021981-ra, aur62022357-ra, aur62022441-ra, aur62022442-ra, aur62022444-ra, aur62023323-ra, aur62023324-ra, aur62023325-ra, aur62023402-ra, aur62023478-ra, aur62023564-ra, aur62024062-ra, aur62024066-ra,
aur62024676-ra, aur62026219-ra, aur62027463-ra, aur62029591-ra, aur62029592-ra, aur62029594-ra, aur62029598-ra, aur62031160-ra, aur62031163-ra, aur62031164-ra, aur62031170-ra, aur62031240-ra, aur62031515-ra, aur62032254-ra, aur62033249-ra, aur62034351-ra, aur62034844-ra, aur62036574-ra, aur62036577-ra, aur62036578-ra, aur62036730-ra, aur62038007-ra, aur62038009-ra, aur62038124-ra, aur62038645-ra,
aur62039245-ra, aur62039310-ra, aur62039312-ra, aur62041738-ra, aur62041739-ra, aur62044700-ra

Glycerol (10):
aur62030540-ra aur62023800-ra aur62011496-ra aur62016312-ra aur62013829-ra aur62026095-ra aur62002388-ra aur62037249-ra aur62036906-ra aur62024508-ra

MapMan bin: Lipid metabolism > glycerolipid metabolism > glycerolipid degradation
Identifier: 5.2.10
Parent bin: Lipid metabolism > glycerolipid metabolism
Child terms with annotated genes: Lipid metabolism > glycerolipid metabolism > glycerolipid degradation > triacylglycerol lipase activities (25); Lipid metabolism > glycerolipid metabolism > glycerolipid degradation > phospholipase activities (81); Lipid metabolism > glycerolipid metabolism > glycerolipid degradation > glycerol metabolism (10)
